XMP biosynthesis via de novo pathway in Xenorhabdus thuongxuanensis

Class: Purine metabolism. Proteins placed by automatic annotation (unreviewed entries).

Sub-pathway: XMP from IMP
Step 1 of 1: IMP dehydrogenase (EC 1.1.1.205). Genes: guaB (Xentx_03094, A0A1Q5TRG1)
  IMP + NAD(+) + H2O = XMP + NADH + H(+) [RHEA:11708]
